A KEGG organism pathway
Organism: Arthrobacter zhangbolii (Prokaryotes > Bacteria > Actinomycetota > Arthrobacter)
Projected from a reference pathway through KEGG orthologs, so not all of it need apply to this organism.
Only part of this genome's gene assignments is listed here.

[Reaction sequence 1]
Step 1: L-Serine => O-Acetyl-L-serine. L-Serine + Acetyl-CoA <=> O-Acetyl-L-serine + CoA (R00586, EC 2.3.1.30). Catalysed by serine O-acetyltransferase: cysE (MUK71_10215).
Step 2: O-Acetyl-L-serine + Hydrogen sulfide => L-Cysteine. O-Acetyl-L-serine + Hydrogen sulfide <=> L-Cysteine + Acetate (R00897, EC 2.5.1.47). Catalysed by cysteine synthase: cysK (MUK71_10210).

[Other genes on the map]
MUK71_00960: aliphatic sulfonate ABC transporter substrate-binding protein [K15553]
MUK71_00955: ABC transporter permease [K15554]
MUK71_00965: ABC transporter ATP-binding protein [K15555; EC 7.6.2.14]

Name of this pathway: Sulfur metabolism - Arthrobacter zhangbolii
KEGG pathway azh00920
Class: Metabolism > Energy metabolism

[Modules complete in this genome]
Cysteine biosynthesis, serine => cysteine (M00021)
